Transport, extracellular in Pediococcus cellicola DSM 17757
Subsystem of EMBL GEMs Pediococcus cellicola DSM 17757, a genome-scale metabolic model of Pediococcus cellicola DSM 17757. It holds 37 reactions and 14 genes.
The model file names no subsystems; reactions are grouped by the subsystem or pathway that their identifiers have in BiGG, VMH, KEGG or MetaCyc, so a group may be only a fragment of its pathway.

reaction | equation | compartment | EC | gene rule | PMID
ACALDt: Acetaldehyde reversible transport | Acetaldehyde [extracellular space] <-> Acetaldehyde [cytosol] | several | - | none (spontaneous) | -
ALAt2r: L alanine reversible transport via proton symport | L-Alanine [extracellular space] + H+ [extracellular space] <-> L-Alanine [cytosol] + H+ [cytosol] | several | - | WP_057750348.1 | -
ARGt2r: L arganine reversible transport via proton symport | L-Arginine [extracellular space] + H+ [extracellular space] -> L-Arginine [cytosol] + H+ [cytosol] | several | - | WP_057750348.1 or WP_057751236.1 | -
BUTt2r: Butyrate transport via proton symport, reversible | Butyrate (n-C4:0) [extracellular space] + H+ [extracellular space] <-> Butyrate (n-C4:0) [cytosol] + H+ [cytosol] | several | - | - | -
BZt: Benzoate transport (diffusion) | Benzoate [extracellular space] <-> Benzoate [cytosol] | several | - | none (spontaneous) | -
CHLt2: Choline transport via proton symport | Choline [extracellular space] + H+ [extracellular space] <-> Choline [cytosol] + H+ [cytosol] | several | - | WP_057752400.1 | -
CO2t: CO2 transporter via diffusion | CO2 [extracellular space] <-> CO2 [cytosol] | several | - | none (spontaneous) | -
CRNt7: Carnitine/butyrobetaine antiporter | Gamma-butyrobetaine [cytosol] + L-Carnitine [extracellular space] -> L-Carnitine [cytosol] + Gamma-butyrobetaine [extracellular space] | several | - | - | -
CYTDt4: Cytidine transport in via sodium symport | Cytidine [extracellular space] + Sodium [extracellular space] -> Cytidine [cytosol] + Sodium [cytosol] | several | - | WP_057751112.1 | -
DRIBabc: Deoxyribose transport via ABC system | ATP [cytosol] + H2O [cytosol] + Deoxyribose [extracellular space] -> ADP [cytosol] + H+ [cytosol] + Phosphate [cytosol] + Deoxyribose [cytosol] | several | - | - | -
ETHAt: Ethanolamine transport via diffusion  extracellular | Ethanolamine [extracellular space] <-> Ethanolamine [cytosol] | several | - | - | -
FORt: Formate transport via diffusion | Formate [extracellular space] <-> Formate [cytosol] | several | - | - | -
GLYALDt: Glyceraldehyde facilitated diffusion | D-Glyceraldehyde [extracellular space] <-> D-Glyceraldehyde [cytosol] | several | - | WP_057751844.1 | -
GLYCt: Glycerol transport via channel | Glycerol [cytosol] <-> Glycerol [extracellular space] | several | - | WP_057751844.1 | -
GLYt2r: Glycine reversible transport via proton symport | Glycine [extracellular space] + H+ [extracellular space] <-> Glycine [cytosol] + H+ [cytosol] | several | - | WP_057748853.1 or WP_057750348.1 or WP_057752832.1 | -
GUAt2r: Guanine reversible transport via proton symport | Guanine [extracellular space] + H+ [extracellular space] -> Guanine [cytosol] + H+ [cytosol] | several | - | WP_057751862.1 | -
H2Ot: H2O transport via diffusion | H2O [extracellular space] <-> H2O [cytosol] | several | - | WP_057751844.1 (can also be spontaneous) | -
H2St | Hydrogen sulfide [extracellular space] <-> Hydrogen sulfide [cytosol] | several | - | none (spontaneous) | -
HXANt2r: Hypoxanthine reversible transport via proton symport | H+ [extracellular space] + Hypoxanthine [extracellular space] -> H+ [cytosol] + Hypoxanthine [cytosol] | several | - | WP_057751862.1 | -
LYSt2r: L lysine reversible transport via proton symport | H+ [extracellular space] + L-Lysine [extracellular space] -> H+ [cytosol] + L-Lysine [cytosol] | several | - | WP_057748666.1 or WP_057750348.1 | -
METt2r: L methionine reversible transport via proton symport | H+ [extracellular space] + L-Methionine [extracellular space] <-> H+ [cytosol] + L-Methionine [cytosol] | several | - | WP_057750348.1 | -
NACt: Nicotinic acid transport | Nicotinate [extracellular space] -> Nicotinate [cytosol] | several | - | - | -
NAt3_1: Sodium proton antiporter  HNA is 11 | Sodium [cytosol] + H+ [extracellular space] -> H+ [cytosol] + Sodium [extracellular space] | several | - | WP_057748926.1 or WP_057749148.1 or WP_057750736.1 | -
NAt3_15: Sodium proton antiporter (H:NA is 1.5) | 2 Sodium [cytosol] + 3 H+ [extracellular space] -> 3 H+ [cytosol] + 2 Sodium [extracellular space] | several | - | WP_057749148.1 | -
NCAMUP: Nicotinamide acid uptake | Nicotinamide [extracellular space] -> Nicotinamide [cytosol] | several | - | - | -
NH4t: Ammonia reversible transport | Ammonium [extracellular space] <-> Ammonium [cytosol] | several | - | none (spontaneous) | -
O2t: O2 transport  diffusion | O2 [extracellular space] <-> O2 [cytosol] | several | - | none (spontaneous) | -
PNTOt2: Pantothenate reversible transport via proton symport | H+ [extracellular space] + (R)-Pantothenate [extracellular space] <-> H+ [cytosol] + (R)-Pantothenate [cytosol] | several | - | - | -
PROt2r: L proline reversible transport via proton symport | H+ [extracellular space] + L-Proline [extracellular space] <-> H+ [cytosol] + L-Proline [cytosol] | several | - | WP_057750348.1 | -
SUCCt2r: Succinate transport via proton symport | H+ [extracellular space] + Succinate [extracellular space] <-> H+ [cytosol] + Succinate [cytosol] | several | - | - | -
THMDt4: Thymidine transport in via sodium symport | Sodium [extracellular space] + Thymidine [extracellular space] -> Sodium [cytosol] + Thymidine [cytosol] | several | - | WP_057751112.1 | -
THMt2: Thiamine transport in via proton symport | H+ [extracellular space] + Thiamin [extracellular space] -> H+ [cytosol] + Thiamin [cytosol] | several | - | - | -
UREAt: Urea transport via facilitate diffusion | Urea [extracellular space] <-> Urea [cytosol] | several | - | WP_057751844.1 | -
URIt4: Uridine transport in via sodium symport | Sodium [extracellular space] + Uridine [extracellular space] -> Sodium [cytosol] + Uridine [cytosol] | several | - | WP_057751112.1 | -
XANt: Xanthine reversible transport | Xanthine [extracellular space] <-> Xanthine [cytosol] | several | - | WP_057750759.1 | -
ORNt2r: Orntithine reversible transport in via proton symport | H+ [extracellular space] + Ornithine [extracellular space] -> H+ [cytosol] + Ornithine [cytosol] | several | - | WP_057750348.1 | -
PTRCORNt7: Putrescine/ornithine antiporter | Ornithine [cytosol] + Putrescine [extracellular space] <-> Putrescine [cytosol] + Ornithine [extracellular space] | several | - | WP_057751429.1 | -

Genes: WP_057750348.1, WP_057751236.1, WP_057752400.1, WP_057751112.1, WP_057751844.1, WP_057748853.1, WP_057752832.1, WP_057751862.1, WP_057748666.1, WP_057748926.1, WP_057749148.1, WP_057750736.1, WP_057751429.1, WP_057750759.1